Pathway: ABC transporters - Halosimplex litoreum
KEGG pathway hlt02010
Organism: Halosimplex litoreum (Prokaryotes > Archaea > Methanobacteriota > Halosimplex)
Projected from a reference pathway through KEGG orthologs, so not all of it need apply to this organism.
Class: Environmental Information Processing > Membrane transport

The ATP-binding cassette (ABC) transporters form one of the largest known protein families, and are widespread in bacteria, archaea, and eukaryotes. They couple ATP hydrolysis to active transport of a wide variety of substrates such as ions, sugars, lipids, sterols, peptides, proteins, and drugs. The structure of a prokaryotic ABC transporter usually consists of three components; typically two integral membrane proteins each having six transmembrane segments, two peripheral proteins that bind and hydrolyze ATP, and a periplasmic (or lipoprotein) substrate-binding protein. Many of the genes for the three components form operons as in fact observed in many bacterial and archaeal genomes. On the other hand, in a typical eukaryotic ABC transporter, the membrane spanning protein and the ATP-binding protein are fused, forming a multi-domain protein with the membrane-spanning domain (MSD) and the nucleotide-binding domain (NBD).

[Interactions and regulation (reference wiring, genes placed by orthology)]
- Key: -> activation, -| inhibition, => induced expression, =| repressed expression, --- binding, -+- dissociation, ..> indirect effect, -/- lost interaction, ... state change.
- Orthophosphate is linked to the complex of pstB + pstA + pstC + I7X12_01365 [pstS]/I7X12_10665 [pstS] (relation type not given)
- Molybdate/Tungstate is linked to the complex of I7X12_00065 [wtpB] + I7X12_00060 [wtpA] (relation type not given)
- Orthophosphoric monoester is linked to the complex of I7X12_01420 [phnC] + I7X12_01415 [phnE] + I7X12_01425 [phnD]/I7X12_08685 [phnD] (relation type not given)
- Alkanesulfonate is linked to the complex of I7X12_16780 [ssuB] + I7X12_16785 [ssuC] + I7X12_16790 [ssuA] (relation type not given)
- Thiamine is linked to the complex of I7X12_20430 [thiQ] + I7X12_20425 [thiP] + I7X12_20420 [thiB] (relation type not given)
- Fe3+ is linked to the complex of I7X12_06090 [afuC]/I7X12_19970 [afuC] + I7X12_06095 [afuB]/I7X12_19975 [afuB] + I7X12_19980 [afuA] (relation type not given)
- Maltose/Maltodextrin is linked to ugpC group (ugpC, I7X12_12670 [msmX], I7X12_12760 [msmX], I7X12_13340 [msmX]) (relation type not given)
- Galactose oligosaccharide/Cyclomaltodextrin/Maltodextrin is linked to ugpC group (relation type not given)
- L-Valine/L-Leucine/L-Isoleucine is linked to the complex of I7X12_19495 [livF]/I7X12_19575 [livF] + I7X12_19580 [livG]/I7X12_19490 [livG] + I7X12_19505 [livM]/I7X12_19585 [livM] + I7X12_19590 [livH]/I7X12_19500 [livH] + I7X12_19570 [livK]/I7X12_19485 [livK] (relation type not given)
- Melibiose/Raffinose/Isomaltotriose is linked to ugpC group (relation type not given)
- Mannitol/D-Sorbitol is linked to ugpC group (relation type not given)
- Urea is linked to the complex of I7X12_07505 [urtE] + I7X12_07510 [urtD] + I7X12_07515 [urtC] + urtB + I7X12_07525 [urtA] (relation type not given)
- Sucrose/Maltose/alpha,alpha-Trehalose is linked to ugpC group (relation type not given)
- alpha,alpha-Trehalose/Maltose is linked to the complex of I7X12_12780 [thuG]/I7X12_13335 [thuG] + I7X12_13330 [thuF]/I7X12_12775 [thuF] + I7X12_13325 [thuE]/I7X12_12770 [thuE] (relation type not given)
- Cellobiose is linked to ugpC group (relation type not given)
- alpha-1,5-L-Arabinobiose/alpha-1,5-L-Arabinotriose/alpha-1,5-L-Arabinotetraose is linked to ugpC group (relation type not given)
- Chitobiose is linked to ugpC group (relation type not given)
- D-Glucose/D-Mannose is linked to the complex of ugpC group + I7X12_00410 [gtsA] (relation type not given)
- Adenosine/Inosine/Uridine is linked to the complex of I7X12_02745 [bmpA] + I7X12_02760 [nupC] + I7X12_02750 [nupA] + I7X12_02755 [nupB] (relation type not given)
- Zinc cation is linked to the complex of I7X12_13300 [znuC] + I7X12_13305 [znuB] + I7X12_13295 [znuA] (relation type not given)
- AI-2/D-Ribose/D-Xylose is linked to I7X12_03165 [rbsA] (relation type not given)
- Cobalt ion is linked to the complex of cbiQ + I7X12_07535 [cbiM] + I7X12_07550 [cbiO] + I7X12_07540 [cbiN] (relation type not given)
- Nickel is linked to the complex of cbiQ + I7X12_07535 [cbiM] + I7X12_07550 [cbiO] (relation type not given)
- Biotin is linked to the complex of I7X12_03410 [bioN] + I7X12_03415 [bioM] + I7X12_03420 [bioY] (relation type not given)
- Biotin is linked to the complex of I7X12_08915 [ecfT] + I7X12_03420 [bioY] (relation type not given)

[Genes]
- I7X12_00060: substrate-binding domain-containing protein [K15495]
- I7X12_00065: ABC transporter permease [K15496]
- I7X12_16790: ABC transporter substrate-binding protein [K15553]
- I7X12_16785: ABC transporter permease [K15554]
- I7X12_16780: ABC transporter ATP-binding protein [K15555; EC 7.6.2.14]
- I7X12_19980: extracellular solute-binding protein [K02012]
- I7X12_06095: iron ABC transporter permease [K02011]
- I7X12_19975: iron ABC transporter permease [K02011]
- I7X12_06090: ABC transporter ATP-binding protein [K02010; EC 7.2.2.7]
- I7X12_19970: ABC transporter ATP-binding protein [K02010; EC 7.2.2.7]
- I7X12_20420: thiamine ABC transporter substrate-binding protein [K02064]
- I7X12_20425: iron ABC transporter permease [K02063]
- I7X12_20430: ABC transporter ATP-binding protein [K02062; EC 7.6.2.15]
- ugpC (I7X12_01170): sn-glycerol-3-phosphate ABC transporter ATP-binding protein UgpC [K10112; EC 7.5.2.-]
- I7X12_12670: ABC transporter ATP-binding protein [K10112; EC 7.5.2.-]
- I7X12_12760: ABC transporter ATP-binding protein [K10112; EC 7.5.2.-]
- I7X12_13340: ABC transporter ATP-binding protein [K10112; EC 7.5.2.-]
- I7X12_13325: extracellular solute-binding protein [K10236]
- I7X12_12770: extracellular solute-binding protein [K10236]
- I7X12_13330: sugar ABC transporter permease [K10237]
- I7X12_12775: sugar ABC transporter permease [K10237]
- I7X12_12780: carbohydrate ABC transporter permease [K10238]
- I7X12_13335: carbohydrate ABC transporter permease [K10238]
- I7X12_02745: BMP family ABC transporter substrate-binding protein [K07335]
- I7X12_02755: ABC transporter permease [K23535]
- I7X12_02760: ABC transporter permease [K23536]
- I7X12_02750: ABC transporter ATP-binding protein [K23537]
- I7X12_00410: carbohydrate ABC transporter substrate-binding protein [K17315]
- I7X12_03165: sugar ABC transporter ATP-binding protein [K10441; EC 7.5.2.7]
- rbsD (I7X12_03155): D-ribose pyranase [K06726; EC 5.4.99.62]
- I7X12_01365: PstS family phosphate ABC transporter substrate-binding protein [K02040]
- I7X12_10665: substrate-binding domain-containing protein [K02040]
- pstC (I7X12_01370): phosphate ABC transporter permease subunit PstC [K02037]
- pstC (I7X12_10660): phosphate ABC transporter permease subunit PstC [K02037]
- pstA (I7X12_01375): phosphate ABC transporter permease PstA [K02038]
- pstA (I7X12_10655): phosphate ABC transporter permease PstA [K02038]
- pstB (I7X12_01380): phosphate ABC transporter ATP-binding protein [K02036; EC 7.3.2.1]
- pstB (I7X12_10650): phosphate ABC transporter ATP-binding protein [K02036; EC 7.3.2.1]
- I7X12_01425: PhnD/SsuA/transferrin family substrate-binding protein [K02044]
- I7X12_08685: PhnD/SsuA/transferrin family substrate-binding protein [K02044]
- I7X12_01415: ABC transporter permease subunit [K02042]
- I7X12_01420: phosphonate ABC transporter ATP-binding protein [K02041; EC 7.3.2.2]
- I7X12_19570: ABC transporter substrate-binding protein [K01999]
- I7X12_19485: ABC transporter substrate-binding protein [K01999]
- I7X12_19590: branched-chain amino acid ABC transporter permease [K01997]
- I7X12_19500: branched-chain amino acid ABC transporter permease [K01997]
- I7X12_19505: branched-chain amino acid ABC transporter permease [K01998]
- I7X12_19585: branched-chain amino acid ABC transporter permease [K01998]
- I7X12_19580: ABC transporter ATP-binding protein [K01995]
- I7X12_19490: ABC transporter ATP-binding protein [K01995]
- I7X12_19495: ABC transporter ATP-binding protein [K01996]
- I7X12_19575: ABC transporter ATP-binding protein [K01996]
- I7X12_07525: urea ABC transporter substrate-binding protein [K11959]
- urtB (I7X12_07520): urea ABC transporter, permease protein UrtB [K11960]
- I7X12_07515: urea ABC transporter permease [K11961]
- I7X12_07510: ABC transporter ATP-binding protein [K11962]
- I7X12_07505: ABC transporter ATP-binding protein [K11963]
- I7X12_13295: metal ABC transporter substrate-binding protein [K09815]
- I7X12_13305: metal ABC transporter permease [K09816]
- I7X12_13300: metal ABC transporter ATP-binding protein [K09817; EC 7.2.2.20]
- I7X12_07540: PDGLE domain-containing protein [K02009]
- I7X12_07535: energy-coupling factor ABC transporter permease [K02007]
- cbiQ (I7X12_07545): cobalt ECF transporter T component CbiQ [K02008]
- I7X12_07550: ABC transporter ATP-binding protein [K02006]
- I7X12_03420: biotin transporter BioY [K03523]
- I7X12_03410: energy-coupling factor transporter transmembrane protein EcfT [K16783]
- I7X12_03415: ABC transporter ATP-binding protein [K16784; EC 7.6.2.-]
- I7X12_08915: energy-coupling factor transporter transmembrane protein EcfT [K16785]
- I7X12_18090: ABC transporter permease subunit [K19341]
- I7X12_18085: ABC transporter ATP-binding protein [K19340]
- I7X12_18080: nitrous oxide reductase accessory protein NosL [K07218]
- I7X12_00835: ABC transporter ATP-binding protein [K11085; EC 7.5.2.6]
- I7X12_07020: ABC transporter ATP-binding protein [K11085; EC 7.5.2.6]
